# Biosynthesis of unsaturated fatty acids - Streptomyces bingchenggensis
KEGG pathway sbh01040
Organism: Streptomyces bingchenggensis (Prokaryotes > Bacteria > Actinomycetota > Streptomyces)
The steps and any description are KEGG's general ones. This genome's genes are matched to them by orthology.
Class: Metabolism > Lipid metabolism

[Reactions]
- Palmitoyl-CoA => Hexadecanoic acid. Palmitoyl-CoA + H2O <=> CoA + Hexadecanoic acid (R01274, EC 3.1.2.20). Catalysed by acyl-CoA thioesterase II: SBI_01694, SBI_06925.
- Octadecanoyl-[acyl-carrier protein] => Oleoyl-[acyl-carrier protein]. Octadecanoyl-[acyl-carrier protein] + 2 Reduced ferredoxin + Oxygen + 2 H+ <=> Oleoyl-[acyl-carrier protein] + 2 Oxidized ferredoxin + 2 H2O (R03370, EC 1.14.19.2). Catalysed by acyl-[acyl-carrier protein] desaturase: SBI_07084, SBI_07647, SBI_00714.
- Stearoyl-CoA => Oleoyl-CoA. Stearoyl-CoA + 2 Ferrocytochrome b5 + Oxygen + 2 H+ <=> Oleoyl-CoA + 2 Ferricytochrome b5 + 2 H2O (R02222, EC 1.14.19.1). Catalysed by stearoyl-CoA desaturase (Delta-9 desaturase): desC (SBI_04352).
- Palmitoyl-CoA => Palmitoleoyl-CoA. Palmitoyl-CoA + 2 Ferrocytochrome b5 + Oxygen + 2 H+ <=> Palmitoleoyl-CoA + 2 Ferricytochrome b5 + 2 H2O (R12173, EC 1.14.19.1). Catalysed by stearoyl-CoA desaturase (Delta-9 desaturase): desC.
